NAD(+) biosynthesis in Rothia aeria F0474

Class: Cofactor biosynthesis. Proteins placed by automatic annotation (unreviewed entries).

Sub-pathway: nicotinate D-ribonucleotide from nicotinate
Step 1 of 1: nicotinate phosphoribosyltransferase (EC 6.3.4.21). Genes: pncB (HMPREF1324_1092, I0UR87)
  5-phospho-alpha-D-ribose 1-diphosphate + nicotinate + ATP + H2O = nicotinate beta-D-ribonucleotide + ADP + phosphate + diphosphate [RHEA:36163]

Sub-pathway: deamido-NAD(+) from nicotinate D-ribonucleotide
Step 1 of 1: nicotinate-nucleotide adenylyltransferase (EC 2.7.7.18). Genes: nadD (HMPREF1324_0979, I0UVR8)
  nicotinate beta-D-ribonucleotide + ATP + H(+) = deamido-NAD(+) + diphosphate [RHEA:22860]

Sub-pathway: NAD(+) from deamido-NAD(+) (ammonia route)
Step 1 of 1: NAD(+) synthase (EC 6.3.1.5). Genes: nadE (HMPREF1324_1998, I0UTK9)
  deamido-NAD(+) + NH4(+) + ATP = AMP + diphosphate + NAD(+) + H(+) [RHEA:21188]
